Tryptophan metabolism - Bernardetia litoralis
KEGG pathway fli00380
Organism: Bernardetia litoralis (Prokaryotes > Bacteria > Bacteroidota > Bernardetia)
Projected from a reference pathway through KEGG orthologs, so not all of it need apply to this organism.
Class: Metabolism > Amino acid metabolism

Tryptophan metabolism, tryptophan => kynurenine => 2-aminomuconate (module M00038, partly present)
Step 1: L-Tryptophan => L-Formylkynurenine. L-Tryptophan + Oxygen <=> L-Formylkynurenine (R00678, EC 1.13.11.11). Catalysed by tryptophan 2,3-dioxygenase: Fleli_3305.
Step 2: L-Formylkynurenine => L-Kynurenine. Reaction R01959. No gene is listed for this step.
Step 3: L-Kynurenine => 3-Hydroxy-L-kynurenine. L-Kynurenine + Oxygen + NADPH + H+ <=> 3-Hydroxy-L-kynurenine + NADP+ + H2O (R01960, EC 1.14.13.9). Catalysed by kynurenine 3-monooxygenase: Fleli_3095.
Step 4: 3-Hydroxy-L-kynurenine => 3-Hydroxyanthranilate. 3-Hydroxy-L-kynurenine + H2O <=> 3-Hydroxyanthranilate + L-Alanine (R02668, EC 3.7.1.3). Catalysed by kynureninase: Fleli_0049.
Step 5: 3-Hydroxyanthranilate => 2-Amino-3-carboxymuconate semialdehyde. 3-Hydroxyanthranilate + Oxygen <=> 2-Amino-3-carboxymuconate semialdehyde (R02665, EC 1.13.11.6). Catalysed by 3-hydroxyanthranilate 3,4-dioxygenase: Fleli_2019.
Step 6: 2-Amino-3-carboxymuconate semialdehyde => 2-Aminomuconate semialdehyde. 2-Amino-3-carboxymuconate semialdehyde <=> 2-Aminomuconate semialdehyde + CO2 (R04323, EC 4.1.1.45). Catalysed by aminocarboxymuconate-semialdehyde decarboxylase: Fleli_0540.
Step 7: 2-Aminomuconate semialdehyde => 2-Aminomuconate. 2-Aminomuconate semialdehyde + NAD+ + H2O <=> 2-Aminomuconate + H+ + NADH (R03889, EC 1.2.1.32). Catalysed by aminomuconate-semialdehyde/2-hydroxymuconate-6-semialdehyde dehydrogenase: Fleli_4022.

Further reactions
3-Hydroxyanthranilate => Cinnavalininate. 2 3-Hydroxyanthranilate + 4 Oxygen <=> Cinnavalininate + 2 Superoxide + 2 Hydrogen peroxide + 2 H+ (R02670, EC 1.11.1.21). Catalysed by catalase-peroxidase: Fleli_2497.
Indole-3-acetaldehyde => Indole-3-acetate. Indole-3-acetaldehyde + NAD+ + H2O <=> Indole-3-acetate + NADH + H+ (R02678, EC 1.2.1.3). Catalysed by aldehyde dehydrogenase (NAD+): Fleli_0897.
(Indol-3-yl)acetamide => Indole-3-acetate. (Indol-3-yl)acetamide + H2O <=> Indole-3-acetate + Ammonia (R03096, EC 3.5.1.4). Catalysed by amidase: Fleli_3855.
3-Indoleacetonitrile => Indole-3-acetate. 3-Indoleacetonitrile + 2 H2O <=> Indole-3-acetate + Ammonia (R03093, EC 3.5.5.1). Catalysed by nitrilase: Fleli_0359.
L-Formylkynurenine => Formylanthranilate. L-Formylkynurenine + H2O <=> Formylanthranilate + L-Alanine (R03936, EC 3.7.1.3). Catalysed by kynureninase: Fleli_0049.
L-Kynurenine => Anthranilate. L-Kynurenine + H2O <=> Anthranilate + L-Alanine (R00987, EC 3.7.1.3). Catalysed by kynureninase: Fleli_0049.
2-Oxoadipate => Glutaryl-CoA. 2-Oxoadipate + CoA + NAD+ <=> Glutaryl-CoA + CO2 + NADH + H+ (R01933, EC 1.2.1.-). Catalysed by dihydrolipoyl dehydrogenase: Fleli_1910, Fleli_3779; 2-oxoglutarate dehydrogenase E2 component (dihydrolipoamide succinyltransferase): Fleli_0218, Fleli_1168.
Glutaryl-CoA => Crotonoyl-CoA. Glutaryl-CoA + Electron-transferring flavoprotein <=> Crotonoyl-CoA + Reduced electron-transferring flavoprotein + CO2 (R02488, EC 1.3.8.6). Catalysed by glutaryl-CoA dehydrogenase: Fleli_1589.
Acetoacetyl-CoA => Acetyl-CoA. 2 Acetyl-CoA <=> CoA + Acetoacetyl-CoA (R00238, EC 2.3.1.9). Catalysed by acetyl-CoA C-acetyltransferase: Fleli_1909.
5-Hydroxyindoleacetaldehyde => 5-Hydroxyindoleacetate. 5-Hydroxyindoleacetaldehyde + NAD+ + H2O <=> 5-Hydroxyindoleacetate + H+ + NADH (R04903, EC 1.2.1.3). Catalysed by aldehyde dehydrogenase (NAD+): Fleli_0897.
